One subsystem of EMBL GEMs Salinivibrio costicola subsp costicola ATCC 33508 LMG 11651, a genome-scale metabolic model of Salinivibrio costicola subsp costicola ATCC 33508 LMG 11651: 23 reactions and 6 genes.
The model file names no subsystems; reactions are grouped by the subsystem or pathway that their identifiers have in BiGG, VMH, KEGG or MetaCyc, so a group may be only a fragment of its pathway.

- 1,4-alpha-D-glucan [extracellular space] → 1,4-alpha-D-glucan [periplasm]. 1,4-alpha-D-glucan transport via diffusion (extracellular to periplasm) irreversible (EC 2.4.1.161), encoded by WP_021023902.1.
- 4-Hydroxybenzoate [extracellular space] ⇌ 4-Hydroxybenzoate [periplasm]. 4-Hydroxybenzoate transport (extracellular), encoded by WP_021023630.1 or WP_025744343.1.
- Aerobactin minus Fe3 [periplasm] + H+ [periplasm] → H+ [cytosol] + Aerobactin minus Fe3 [extracellular space]. Aerobactin secretion (to extracellular), no gene assigned.
- Aerobactin [extracellular space] + H+ [periplasm] → H+ [cytosol] + Aerobactin [periplasm]. Aerobactin transport via ton system (extracellular), no gene assigned.
- Choline sulfate [extracellular space] ⇌ Choline sulfate [periplasm]. CHOLS LPAREN ex RPAREN, encoded by WP_021023588.1.
- Dodecanoate (n-C12:0) [extracellular space] → Dodecanoate (n-C12:0) [periplasm]. Fatty acid (dodecanoate) transport via facilitated irreversible diffusion (extracellular to periplasm), encoded by WP_025744627.1.
- Fe-enterobactin [extracellular space] + H+ [periplasm] → H+ [cytosol] + Fe-enterobactin [periplasm]. Fe-enterobactin transport via ton system (extracellular), no gene assigned.
- Guanine [extracellular space] ⇌ Guanine [periplasm]. Guanine transport via diffusion (extracellular to periplasm), encoded by WP_021023630.1 or WP_025744343.1.
- Bicarbonate [extracellular space] ⇌ Bicarbonate [periplasm]. Bicarbonate transport via diffusion (extracellular to periplasm), no gene assigned.
- Hexadecanoate (n-C16:0) [extracellular space] → Hexadecanoate (n-C16:0) [periplasm]. Hexadecanoate transport via facilitated irreversible diffusion (extracellular to periplasm), encoded by WP_025744627.1.
- Hexadecenoate (n-C16:1) [extracellular space] → Hexadecenoate (n-C16:1) [periplasm]. Hexadecenoate transport via facilitated irreversible diffusion (extracellular to periplasm), encoded by WP_025744627.1.
- 4-Hydroxyphenylacetate [extracellular space] ⇌ 4-Hydroxyphenylacetate [periplasm]. 4-hydroxyphenylacetate transport via diffusion (extracellular to periplasm), encoded by WP_025744908.1.
- KDO(2)-lipid IV(A) [periplasm] → KDO(2)-lipid IV(A) [extracellular space]. KDO(2)-lipid IV A transport via vector (periplasm to extracellular), no gene assigned.
- Maltose [extracellular space] → Maltose [periplasm]. MaltoseMaltotriose transport via diffusion (extracellular to periplasm) irreversible, encoded by WP_021023902.1.
- Octadecanoate (n-C18:0) [extracellular space] → Octadecanoate (n-C18:0) [periplasm]. Octadecanoate transport via facilitated irreversible diffusion (extracellular to periplasm), encoded by WP_025744627.1.
- Octadecenoate (n-C18:1) [extracellular space] → Octadecenoate (n-C18:1) [periplasm]. Octadecenoate (n-C18:1) transport via facilitated irreversible diffusion (extracellular to periplasm), encoded by WP_025744627.1.
- Oxalate [extracellular space] ⇌ Oxalate [periplasm]. Oxalate:Formate antiporter (extracellular to periplasm), encoded by WP_021023630.1 or WP_025744343.1.
- Protoheme [periplasm] → Protoheme [extracellular space]. Protoheme transport irreversible out via diffusion (periplasm to extracellular), no gene assigned.
- H+ [periplasm] + Salmochelin-S4-Fe-III [extracellular space] → H+ [cytosol] + Salmochelin-S4-Fe-III [periplasm]. Salmochelin S4 Fe III transport via ton system extracellular, no gene assigned.
- Toluene [extracellular space] ⇌ Toluene [periplasm]. Toluene  outer membrane porin transport, encoded by WP_021023630.1 or WP_025744343.1.
- Tetradecanoate (n-C14:0) [extracellular space] → Tetradecanoate (n-C14:0) [periplasm]. Tetradecanoate transport via facilitated irreversible diffusion (extracellular to periplasm), encoded by WP_025744627.1.
- Tetradecenoate (n-C14:1) [extracellular space] → Tetradecenoate (n-C14:1) [periplasm]. Tetradecenoate transport via facilitated irreversible diffusion (extracellular to periplasm), encoded by WP_025744627.1.
- Uridine [extracellular space] ⇌ Uridine [periplasm]. Uridine transport via diffusion (extracellular to periplasm), no gene assigned.

Subsystem: Transport, Outer Membrane